A KEGG organism pathway
Organism: Haliovirga abyssi (Prokaryotes > Bacteria > Fusobacteriota > Haliovirga)
The steps and any description are KEGG's general ones. This genome's genes are matched to them by orthology.

Reactions:
  beta-Alanine => Pantothenate. ATP + (R)-Pantoate + beta-Alanine <=> AMP + Diphosphate + Pantothenate (R02473, EC 6.3.2.1). Catalysed by pantoate--beta-alanine ligase: panC (HLVA_04450).
  L-Aspartate => beta-Alanine. L-Aspartate <=> beta-Alanine + CO2 (R00489, EC 4.1.1.11). Catalysed by aspartate 1-decarboxylase: panD (HLVA_18500).

This pathway is beta-Alanine metabolism - Haliovirga abyssi.
KEGG pathway haby00410
Class: Metabolism > Metabolism of other amino acids
